Peptidoglycan biosynthesis in Solanum lycopersicum
Subsystem of Tomato (AsaLap/PlantGEMs), a genome-scale metabolic model of Solanum lycopersicum. It holds 3 reactions and 5 genes.

1. glutamine synthetase, putative, EC 6.3.1.2
   Undecaprenyl-diphospho-N-acetylmuramoyl-(N-acetylglucosamine)-L-alanyl-D-glutamyl-L-lysyl-D-alanyl-D-alanine + ATP_c + NH3_c → Undecaprenyl-diphospho-N-acetylmuramoyl-(N-acetylglucosamine)-L-alanyl-D-glutaminyl-L-lysyl-D-alanyl-D-alanine + ADP_c + Orthophosphate_c  (cytosol)
   Genes: Solyc11g011380.2.1 or Solyc04g014510.3.1 or Solyc05g051250.3.1 or Solyc01g080280.3.1 or Solyc12g041870.3.1 or Solyc11g011380.2.1 or Solyc04g014510.3.1 or Solyc05g051250.3.1 or Solyc01g080280.3.1 or Solyc12g041870.3.1 or Solyc01g080280.3.1 or Solyc04g014510.3.1 or Solyc05g051250.3.1 or Solyc11g011380.2.1 or Solyc12g041870.3.1 or Solyc11g011380.2.1 or Solyc04g014510.3.1 or Solyc05g051250.3.1 or Solyc01g080280.3.1 or Solyc12g041870.3.1

2. glutamine synthetase, putative, EC 6.3.1.2
   Undecaprenyl-diphospho-N-acetylmuramoyl-(N-acetylglucosamine)-L-alanyl-gamma-D-glutamyl-L-lysyl-D-alanyl-D-alanine + ATP_c + NH3_c → Undecaprenyl-diphospho-N-acetylmuramoyl-(N-acetylglucosamine)-L-alanyl-D-isoglutaminyl-L-lysyl-D-alanyl-D-alanine + ADP_c + Orthophosphate_c  (cytosol)
   Genes: Solyc11g011380.2.1 or Solyc04g014510.3.1 or Solyc05g051250.3.1 or Solyc01g080280.3.1 or Solyc12g041870.3.1 or Solyc11g011380.2.1 or Solyc04g014510.3.1 or Solyc05g051250.3.1 or Solyc01g080280.3.1 or Solyc12g041870.3.1 or Solyc01g080280.3.1 or Solyc04g014510.3.1 or Solyc05g051250.3.1 or Solyc11g011380.2.1 or Solyc12g041870.3.1 or Solyc11g011380.2.1 or Solyc04g014510.3.1 or Solyc05g051250.3.1 or Solyc01g080280.3.1 or Solyc12g041870.3.1

3. glutamine synthetase, putative, EC 6.3.1.2
   Undecaprenyl-diphospho-N-acetylmuramoyl-(N-acetylglucosamine)-L-alanyl-D-glutamyl-meso-2,6-diaminopimeloyl-D-alanyl-D-alanine + ATP_c + NH3_c → Undecaprenyl-diphospho-N-acetylmuramoyl-(N-acetylglucosamine)-L-alanyl-D-glutaminyl-meso-2,6-diaminopimeloyl-D-alanyl-D-alanine + ADP_c + Orthophosphate_c  (cytosol)
   Genes: Solyc11g011380.2.1 or Solyc04g014510.3.1 or Solyc05g051250.3.1 or Solyc01g080280.3.1 or Solyc12g041870.3.1 or Solyc11g011380.2.1 or Solyc04g014510.3.1 or Solyc05g051250.3.1 or Solyc01g080280.3.1 or Solyc12g041870.3.1 or Solyc01g080280.3.1 or Solyc04g014510.3.1 or Solyc05g051250.3.1 or Solyc11g011380.2.1 or Solyc12g041870.3.1 or Solyc11g011380.2.1 or Solyc04g014510.3.1 or Solyc05g051250.3.1 or Solyc01g080280.3.1 or Solyc12g041870.3.1

Genes: Solyc11g011380.2.1, Solyc04g014510.3.1, Solyc05g051250.3.1, Solyc01g080280.3.1, Solyc12g041870.3.1